Thiamine metabolism - Diaphorina citri (Asian citrus psyllid)
KEGG pathway dci00730
Organism: Diaphorina citri (Asian citrus psyllid) (Eukaryotes > Animals > Insects > other Insecta)
The steps and any description are KEGG's general ones. This genome's genes are matched to them by orthology.
Class: Metabolism > Metabolism of cofactors and vitamins

Reactions:
- Thiamin monophosphate => Thiamine. Thiamin monophosphate + H2O <=> Thiamine + Orthophosphate (R02135, EC 3.1.3.1, 3.1.3.2). Catalysed by alkaline phosphatase: 103506767, 103516265; low molecular weight phosphotyrosine protein phosphatase: 103511991, 103512551, 103522367.
- Thiamine => Thiamin diphosphate. ATP + Thiamine <=> AMP + Thiamin diphosphate (R00619, EC 2.7.6.2). Catalysed by thiamine pyrophosphokinase: 103514670.
- Thiamin diphosphate => Thiamin monophosphate. Thiamin diphosphate + H2O <=> Thiamin monophosphate + Orthophosphate (R00615, EC 3.6.1.15). Catalysed by nucleoside-triphosphatase: 103521748.
- Thiamin diphosphate => Thiamin triphosphate. Thiamin diphosphate + ADP <=> Thiamin triphosphate + AMP (R11319, EC 2.7.4.3). Catalysed by adenylate kinase: 103505531, 103513344, 103514940, 103520645, 103522182, 103523723, 113465435, 113470121.
